Organism: Massilia cellulosiltytica. Proteins placed by automatic annotation (unreviewed entries).

Sub-pathway: dimethylallyl diphosphate from (2E)-4-hydroxy-3-methylbutenyl diphosphate
Step 1 of 1: 4-hydroxy-3-methylbut-2-enyl diphosphate reductase (EC 1.17.7.4). Genes: ispH (GPY61_07420, A0A7X3FXG0), ispH (GPY61_13345, A0A7X3K8F0)
  dimethylallyl diphosphate + 2 oxidized [2Fe-2S]-[ferredoxin] + H2O = (2E)-4-hydroxy-3-methylbut-2-enyl diphosphate + 2 reduced [2Fe-2S]-[ferredoxin] + 2 H(+) [RHEA:24825]
  isopentenyl diphosphate + 2 oxidized [2Fe-2S]-[ferredoxin] + H2O = (2E)-4-hydroxy-3-methylbut-2-enyl diphosphate + 2 reduced [2Fe-2S]-[ferredoxin] + 2 H(+) [RHEA:24488]

Pathway: dimethylallyl diphosphate biosynthesis (isoprenoid biosynthesis) in Massilia cellulosiltytica.
